Glutathione metabolism in Thalassovita mangrovi

Class: Sulfur metabolism. Proteins placed by automatic annotation (unreviewed entries).

Member: glutathione gamma-glutamate hydrolase (EC 3.4.19.13); gamma-glutamyltransferase (EC 2.3.2.2). Genes: ggt (GR167_03030, A0A6L8LEM8)
  glutathione + H2O = L-cysteinylglycine + L-glutamate [RHEA:28807]
  an S-substituted glutathione + H2O = an S-substituted L-cysteinylglycine + L-glutamate [RHEA:59468]
  an N-terminal (5-L-glutamyl)-[peptide] + an alpha-amino acid = 5-L-glutamyl amino acid + an N-terminal L-alpha-aminoacyl-[peptide] [RHEA:23904]
